L-glutamate biosynthesis via GLT pathway in Hebeloma cylindrosporum

Class: Amino-acid biosynthesis. Proteins placed by automatic annotation (unreviewed entries).

Sub-pathway: L-glutamate from 2-oxoglutarate and L-glutamine (NAD(+) route)
Step 1 of 1: glutamate synthase (NADH) (EC 1.4.1.14). Genes: M413DRAFT_438435 (A0A0C3CYM1)
  2 L-glutamate + NAD(+) = L-glutamine + 2-oxoglutarate + NADH + H(+) [RHEA:13753]
